Organism: Glycomyces harbinensis. Proteins placed by automatic annotation (unreviewed entries).

Member: phosphoenolpyruvate carboxykinase (GTP) (EC 4.1.1.32). Genes: pckG (SAMN05216270_12136, A0A1G7CUC3)
  oxaloacetate + GTP = phosphoenolpyruvate + GDP + CO2 [RHEA:10388]
Member: triose-phosphate isomerase (EC 5.3.1.1). Genes: SAMN05216270_101331 (A0A1G6R6R5), tpiA (SAMN05216270_10664, A0A1G6WIY1)
  D-glyceraldehyde 3-phosphate = dihydroxyacetone phosphate [RHEA:18585]

Pathway: gluconeogenesis (carbohydrate biosynthesis) in Glycomyces harbinensis.
